Nitrotoluene degradation in Candidatus Gastranaerophilales bacterium x14 (metagenomic species pangenome msp_0130)
Subsystem of Gut microbiome atlas model msp_0130, a genome-scale metabolic model of Candidatus Gastranaerophilales bacterium x14 (metagenomic species pangenome msp_0130). It holds 3 reactions.
The model file names no subsystems; reactions are grouped by the subsystem or pathway that their identifiers have in BiGG, VMH, KEGG or MetaCyc, so a group may be only a fragment of its pathway.

1. rxn07804, EC 1.-.-.-
   2 NADPH + 2 H+ + Trinitrotoluene => H2O + 2 NADP + 4-Hydroxylamino-2,6-dinitrotoluene  (cytosol)

2. rxn07807, EC 1.-.-.-
   2 NADH + 2 H+ + Trinitrotoluene => H2O + 2 NAD + 4-Hydroxylamino-2,6-dinitrotoluene  (cytosol)

3. rxn07832, EC 1.-.-.-
   2 NADH + 2 H+ + Trinitrotoluene <=> H2O + 2 NAD + 2-Hydroxylamino-4,6-dinitrotoluene  (cytosol)